FMN biosynthesis in Roseivivax isoporae LMG 25204

Class: Cofactor biosynthesis. Proteins placed by automatic annotation (unreviewed entries).

Sub-pathway: FMN from riboflavin (ATP route)
Step 1 of 1: riboflavin kinase (EC 2.7.1.26); FAD synthase (EC 2.7.7.2). Genes: RISW2_20395 (X7FD62)
  riboflavin + ATP = FMN + ADP + H(+) [RHEA:14357]
  FMN + ATP + H(+) = FAD + diphosphate [RHEA:17237]
